L-lysine biosynthesis via DAP pathway in Litchfieldia salsa

Class: Amino-acid biosynthesis. Proteins placed by automatic annotation (unreviewed entries).

Sub-pathway: (S)-tetrahydrodipicolinate from L-aspartate
Step 1 of 4: aspartate kinase (EC 2.7.2.4). Genes: SAMN05216565_10168 (A0A1H0NXY0), SAMN05216565_10225 (A0A1H0R4L3), SAMN05216565_10820 (A0A1H0VX95)
  L-aspartate + ATP = 4-phospho-L-aspartate + ADP [RHEA:23776]
Step 2 of 4: aspartate-semialdehyde dehydrogenase (EC 1.2.1.11). Genes: asd (SAMN05216565_10226, A0A1H0R3F5)
  L-aspartate 4-semialdehyde + phosphate + NADP(+) = 4-phospho-L-aspartate + NADPH + H(+) [RHEA:24284]
Step 3 of 4: 4-hydroxy-tetrahydrodipicolinate synthase (EC 4.3.3.7). Genes: dapA (SAMN05216565_10224, A0A1H0R364), SAMN05216565_11358 (A0A1H0WR28), dapA (SAMN05216565_11435, A0A1H0WRN0)
  L-aspartate 4-semialdehyde + pyruvate = (2S,4S)-4-hydroxy-2,3,4,5-tetrahydrodipicolinate + H2O + H(+) [RHEA:34171]
Step 4 of 4: 4-hydroxy-tetrahydrodipicolinate reductase (EC 1.17.1.8). Genes: dapB (SAMN05216565_103593, A0A1H0TLG4)
  (S)-2,3,4,5-tetrahydrodipicolinate + NAD(+) + H2O = (2S,4S)-4-hydroxy-2,3,4,5-tetrahydrodipicolinate + NADH + H(+) [RHEA:35323]
  (S)-2,3,4,5-tetrahydrodipicolinate + NADP(+) + H2O = (2S,4S)-4-hydroxy-2,3,4,5-tetrahydrodipicolinate + NADPH + H(+) [RHEA:35331]

Sub-pathway: LL-2,6-diaminopimelate from (S)-tetrahydrodipicolinate (acetylase route)
Step 1 of 3: tetrahydrodipicolinate N-acetyltransferase (EC 2.3.1.89). Genes: dapH (SAMN05216565_102260, A0A1H0RKB7)
  (S)-2,3,4,5-tetrahydrodipicolinate + acetyl-CoA + H2O = L-2-acetamido-6-oxoheptanedioate + CoA [RHEA:13085]
Step 3 of 3: N-acetyldiaminopimelate deacetylase (EC 3.5.1.47). Genes: SAMN05216565_102259 (A0A1H0RK79)
  N-acetyl-(2S,6S)-2,6-diaminopimelate + H2O = (2S,6S)-2,6-diaminopimelate + acetate [RHEA:20405]

Sub-pathway: DL-2,6-diaminopimelate from LL-2,6-diaminopimelate
Step 1 of 1: diaminopimelate epimerase (EC 5.1.1.7). Genes: dapF (SAMN05216565_11387, A0A1H0WQL2)
  (2S,6S)-2,6-diaminopimelate = meso-2,6-diaminopimelate [RHEA:15393]

Sub-pathway: L-lysine from DL-2,6-diaminopimelate
Step 1 of 1: diaminopimelate decarboxylase (EC 4.1.1.20). Genes: lysA (SAMN05216565_11176, A0A1H0WH70)
  meso-2,6-diaminopimelate + H(+) = L-lysine + CO2 [RHEA:15101]
